A KEGG organism pathway
Organism: Monoraphidium neglectum (Eukaryotes > Plants > Green algae > Chlorophyceae)
The steps and any description are KEGG's general ones. This genome's genes are matched to them by orthology.

## Genes
* MNEG_10779: hypothetical protein [K22544; EC 3.1.5.-]
* MNEG_8152: SAM domain and HD domain-containing protein 1 [K22544; EC 3.1.5.-]
* MNEG_10416: E1A/CREB-binding protein [K04498; EC 2.3.1.48]
* MNEG_7909: E1A/CREB-binding protein [K04498; EC 2.3.1.48]
* MNEG_12473: GTP-binding nuclear protein Ran-2 [K07936]
* MNEG_8066: GTP-binding nuclear protein Ran-A1 [K07936]
* MNEG_11191: ESCRT-I complex subunit [K12183]
* MNEG_7121: charged multivesicular body protein 6 [K12195]
* MNEG_8182: hypothetical protein [K12194]
* MNEG_8788: hypothetical protein [K12194]
* MNEG_8789: hypothetical protein [K12194]
* MNEG_0773: programmed cell death 6-interacting protein [K12200]
* MNEG_10679: programmed cell death 6-interacting protein [K12200]
* MNEG_8677: pH-response regulator protein palA/RIM20 [K12200]
* MNEG_10178: Vacuolar protein sorting-associating protein 4B [K12196]
* MNEG_6622: vacuolar protein-sorting-associated protein 4 [K12196]

This pathway is Viral life cycle - HIV-1 - Monoraphidium neglectum.
KEGG pathway mng03250
Class: Genetic Information Processing > Information processing in viruses
